Organism: Chenopodium quinoa
Source: MapMan bin assignment (PLAZA 5.0)

Genes assigned to this bin (2):
- LOC110730121 (lysine-specific demethylase JMJ706-like)
- LOC110732606 (lysine-specific demethylase JMJ706-like)

MapMan bin: Chromatin organisation > post-translational histone modification > histone lysine methylation > JmjC group histone demethylase activities > histone demethylase (PKDM8)
Identifier: 12.3.3.8.5
Parent bin: Chromatin organisation > post-translational histone modification > histone lysine methylation > JmjC group histone demethylase activities
